Pathway: Cyanoamino acid metabolism - Streptomyces tubercidicus
KEGG pathway stud00460
Organism: Streptomyces tubercidicus (Prokaryotes > Bacteria > Actinomycetota > Streptomyces)
Derived from the reference map by orthology, which does not show that the pathway is active here.
Class: Metabolism > Metabolism of other amino acids

[Reactions]
- Formamide => Ammonia. Formamide + H2O <=> Formate + Ammonia (R00524, EC 3.5.1.49). Catalysed by formamidase: STRTU_000839.
- L-Asparagine => L-Aspartate. L-Asparagine + H2O <=> L-Aspartate + Ammonia (R00485, EC 3.5.1.1). Catalysed by L-asparaginase: STRTU_001272.
- 3-Cyano-L-alanine => gamma-Glutamyl-beta-cyanoalanine. 3-Cyano-L-alanine + L-Glutamate <=> gamma-Glutamyl-beta-cyanoalanine + H2O (R03970, EC 2.3.2.2). Catalysed by gamma-glutamyltranspeptidase / glutathione hydrolase: STRTU_001186, ggt (STRTU_001200), ggt (STRTU_007048).
- 3-Aminopropiononitrile => gamma-Glutamyl-beta-aminopropiononitrile. 3-Aminopropiononitrile + L-Glutamate <=> gamma-Glutamyl-beta-aminopropiononitrile + H2O (R03971, EC 2.3.2.2). Catalysed by gamma-glutamyltranspeptidase / glutathione hydrolase: STRTU_001186, ggt.
- Dhurrin => (S)-4-Hydroxymandelonitrile. Dhurrin + H2O <=> (S)-4-Hydroxymandelonitrile + beta-D-Glucose (R10035, EC 3.2.1.21). Catalysed by beta-glucosidase: STRTU_004935; beta-glucosidase: STRTU_004810.
- Glycine <=> L-Serine. 5,10-Methylenetetrahydrofolate + Glycine + H2O <=> Tetrahydrofolate + L-Serine (R00945, EC 2.1.2.1). Catalysed by glycine hydroxymethyltransferase: STRTU_002083, STRTU_002185, STRTU_002642.
- Prunasin => Mandelonitrile. Prunasin + H2O <=> Mandelonitrile + D-Glucose (R02558, EC 3.2.1.21). Catalysed by beta-glucosidase: STRTU_004935; beta-glucosidase: STRTU_004810.
- Amygdalin => Prunasin. Prunasin + D-Glucose <=> Amygdalin + H2O (R02985, EC 3.2.1.21). Catalysed by beta-glucosidase: STRTU_004935; beta-glucosidase: STRTU_004810.
- Lotaustralin => (2R)-2-Hydroxy-2-methylbutanenitrile. Lotaustralin + H2O <=> (2R)-2-Hydroxy-2-methylbutanenitrile + beta-D-Glucose (R10039, EC 3.2.1.21). Catalysed by beta-glucosidase: STRTU_004935; beta-glucosidase: STRTU_004810.
- Linamarin => Acetone cyanohydrin. Linamarin + H2O <=> Acetone cyanohydrin + beta-D-Glucose (R10040, EC 3.2.1.21). Catalysed by beta-glucosidase: STRTU_004935; beta-glucosidase: STRTU_004810.

[Compounds on the reference map, across all species]
Ammonia; Glycine; L-Aspartate; L-Serine; L-Phenylalanine; L-Tyrosine; L-Cysteine; L-Asparagine; L-Valine; Glutamate; L-Isoleucine; Formamide; Mandelonitrile; Prunasin; Hydrogen cyanide; Alanine; Linamarin; 3-Cyano-L-alanine; Acetone cyanohydrin; N-Hydroxy-L-tyrosine; (E)-2-Methylpropanal oxime; (S)-4-Hydroxymandelonitrile; (E)-4-Hydroxyphenylacetaldoxime; Dhurrin; 3-Aminopropiononitrile; gamma-Glutamyl-beta-cyanoalanine; alpha-Aminopropiononitrile; gamma-Amino-gamma-cyanobutanoate; gamma-Glutamyl-beta-aminopropiononitrile; Amygdalin; Lotaustralin; N,N-Dihydroxy-L-tyrosine; Phenylacetonitrile; (Z)-Phenylacetaldehyde oxime; (2R)-2-Hydroxy-2-methylbutanenitrile; (E)-2-Methylbutanal oxime; N-Hydroxy-L-phenylalanine; (E)-Phenylacetaldoxime; N,N-Dihydroxy-L-phenylalanine; N-Hydroxy-L-isoleucine; N,N-Dihydroxy-L-isoleucine; (Z)-2-Methylbutanal oxime; N-Hydroxy-L-valine; N,N-Dihydroxy-L-valine; (Z)-2-Methylpropanal oxime

[Related pathways]
- Alanine, aspartate and glutamate metabolism; Glycine, serine and threonine metabolism; Cysteine and methionine metabolism; Valine, leucine and isoleucine biosynthesis; Tyrosine metabolism; Phenylalanine metabolism; beta-Alanine metabolism; Selenocompound metabolism; D-Amino acid metabolism; Glutathione metabolism; Nitrogen metabolism
